Cell cycle organisation > cell cycle control > regulation > key regulator (RBR)
Lactuca sativa, MapMan bin assignment (PLAZA 5.0)

Identifier: 13.1.2.2
Parent bin: Cell cycle organisation > cell cycle control > regulation

Genes assigned to this bin (1):
- Lsat_1_v5_gn_3_33021
